Pyrimidine metabolism - Tenacibaculum retecalamus
KEGG pathway trt00240
Organism: Tenacibaculum retecalamus (Prokaryotes > Bacteria > Bacteroidota > Tenacibaculum)
The steps and any description are KEGG's general ones. This genome's genes are matched to them by orthology.
Only part of this genome's gene assignments is listed here.
Class: Metabolism > Nucleotide metabolism

Pyrimidine ribonucleotide biosynthesis, UMP => UDP/UTP,CDP/CTP (module M00052, complete in this genome)
(1) UMP <=> UDP. ATP + UMP <=> ADP + UDP (R00158, EC 2.7.4.22). Catalysed by uridylate kinase: pyrH (PG912_02020).
(2) UDP <=> UTP. ATP + UDP <=> ADP + UTP (R00156, EC 2.7.4.6). Catalysed by nucleoside-diphosphate kinase: PG912_04120.
(3) UTP => CTP. ATP + UTP + Ammonia <=> ADP + Orthophosphate + CTP (R00571, EC 6.3.4.2). Catalysed by CTP synthase: PG912_08285. Alternatively: ATP + UTP + L-Glutamine + H2O <=> ADP + Orthophosphate + CTP + L-Glutamate (R00573, EC 6.3.4.2). Catalysed by CTP synthase: PG912_08285.
(4) CTP <=> CDP. ATP + CDP <=> ADP + CTP (R00570, EC 2.7.4.6). Catalysed by nucleoside-diphosphate kinase: PG912_04120.

Deoxyribonucleotide biosynthesis, ADP/GDP/CDP/UDP => dATP/dGTP/dCTP/dUTP (module M00053, complete in this genome)
(1) ADP => dADP. dADP + Thioredoxin disulfide + H2O <=> Thioredoxin + ADP (R02017, EC 1.17.4.1). Catalysed by ribonucleoside-diphosphate reductase alpha chain: PG912_13455; ribonucleoside-diphosphate reductase beta chain: PG912_13460.
(2) dADP => dATP. ATP + dADP <=> ADP + dATP (R01137, EC 2.7.4.6). Catalysed by nucleoside-diphosphate kinase: PG912_04120.
(3) New starting compound: GDP => dGDP. dGDP + Thioredoxin disulfide + H2O <=> GDP + Thioredoxin (R02019, EC 1.17.4.1). Catalysed by ribonucleoside-diphosphate reductase alpha chain: PG912_13455; ribonucleoside-diphosphate reductase beta chain: PG912_13460.
(4) dGDP => dGTP. ATP + dGDP <=> ADP + dGTP (R01857, EC 2.7.4.6). Catalysed by nucleoside-diphosphate kinase: PG912_04120.
(5) New starting compound: CDP => dCDP. dCDP + Thioredoxin disulfide + H2O <=> Thioredoxin + CDP (R02024, EC 1.17.4.1). Catalysed by ribonucleoside-diphosphate reductase alpha chain: PG912_13455; ribonucleoside-diphosphate reductase beta chain: PG912_13460.
(6) dCDP <=> dCTP. ATP + dCDP <=> ADP + dCTP (R02326, EC 2.7.4.6). Catalysed by nucleoside-diphosphate kinase: PG912_04120.
(7) New starting compound: UDP => dUDP. dUDP + Thioredoxin disulfide + H2O <=> Thioredoxin + UDP (R02018, EC 1.17.4.1). Catalysed by ribonucleoside-diphosphate reductase alpha chain: PG912_13455; ribonucleoside-diphosphate reductase beta chain: PG912_13460.
(8) dUDP <=> dUTP. ATP + dUDP <=> ADP + dUTP (R02331, EC 2.7.4.6). Catalysed by nucleoside-diphosphate kinase: PG912_04120.

De novo pyrimidine biosynthesis, glutamine (+ PRPP) => UMP (module M00051, partly present)
(1) L-Glutamine => Carbamoyl phosphate. 2 ATP + L-Glutamine + HCO3- + H2O <=> 2 ADP + Orthophosphate + L-Glutamate + Carbamoyl phosphate (R00575, EC 6.3.5.5). Catalysed by carbamoyl-phosphate synthase large subunit: carB (PG912_08275); carbamoyl-phosphate synthase small subunit: carA (PG912_03865).
(2) Carbamoyl phosphate => N-Carbamoyl-L-aspartate. Reaction R01397.
(3) N-Carbamoyl-L-aspartate <=> (S)-Dihydroorotate. (S)-Dihydroorotate + H2O <=> N-Carbamoyl-L-aspartate (R01993, EC 3.5.2.3). Catalysed by dihydroorotase: PG912_04545.
(4) (S)-Dihydroorotate <=> Orotate. (S)-Dihydroorotate + Quinone <=> Orotate + Hydroquinone (R01868, EC 1.3.5.2). Catalysed by dihydroorotate dehydrogenase: PG912_06650.
(5) Orotate + 5-Phospho-alpha-D-ribose 1-diphosphate <=> Orotidine 5'-phosphate. Orotidine 5'-phosphate + Diphosphate <=> Orotate + 5-Phospho-alpha-D-ribose 1-diphosphate (R01870, EC 2.4.2.10). Catalysed by orotate phosphoribosyltransferase: pyrE (PG912_04915).
(6) Orotidine 5'-phosphate => UMP. Orotidine 5'-phosphate <=> UMP + CO2 (R00965, EC 4.1.1.23). Catalysed by orotidine-5'-phosphate decarboxylase: pyrF (PG912_03360).

Pyrimidine deoxyribonucleotide biosynthesis, UDP => dTTP (module M00938, partly present)
(1) UDP => dUDP. Reaction R02018 (PG912_13455, PG912_13460), as in step 7 of module M00053.
(2) dUDP <=> dUTP. Reaction R02331 (PG912_04120), as in step 8 of module M00053.
(3) dUTP => dUMP. dUTP + H2O <=> dUMP + Diphosphate (R02100, EC 3.6.1.23). Catalysed by dUTP diphosphatase: dut (PG912_13595).
(4) dUMP => dTMP. dUMP + 5,10-Methylenetetrahydrofolate <=> Dihydrofolate + dTMP (R02101, EC 2.1.1.45). Catalysed by thymidylate synthase: PG912_11850.
(5) dTMP => dTDP. Reaction R02094.
(6) dTDP <=> dTTP. ATP + dTDP <=> ADP + dTTP (R02093, EC 2.7.4.6). Catalysed by nucleoside-diphosphate kinase: PG912_04120.

Further reactions
3-Oxopropanoate => 3-Hydroxypropanoate. 3-Hydroxypropanoate + NADP+ <=> 3-Oxopropanoate + NADPH + H+ (R09289, EC 1.1.1.-). Catalysed by 3-hydroxy acid dehydrogenase / malonic semialdehyde reductase: PG912_13505.
Uracil => UMP. UMP + Diphosphate <=> Uracil + 5-Phospho-alpha-D-ribose 1-diphosphate (R00966, EC 2.4.2.9). Catalysed by uracil phosphoribosyltransferase: upp (PG912_13130); pyrimidine operon attenuation protein / uracil phosphoribosyltransferase: pyrR (PG912_05165), PG912_06375.
Uridine => UMP. ATP + Uridine <=> ADP + UMP (R00964, EC 2.7.1.48). Catalysed by uridine kinase: udk (PG912_10705).
Uridine => UMP. UTP + Uridine <=> UDP + UMP (R00967). Catalysed by uridine kinase: udk.
Uridine => UMP. GTP + Uridine <=> GDP + UMP (R00968, EC 2.7.1.48). Catalysed by uridine kinase: udk.
Uridine => UMP. ITP + Uridine <=> IDP + UMP (R00970). Catalysed by uridine kinase: udk.
Uridine <=> Uracil. Uridine + Orthophosphate <=> Uracil + alpha-D-Ribose 1-phosphate (R01876, EC 2.4.2.3). Catalysed by uridine phosphorylase: PG912_05835.
Uridine => UMP. dGTP + Uridine <=> dGDP + UMP (R01880). Catalysed by uridine kinase: udk.
Uridine => UMP. dTTP + Uridine <=> dTDP + UMP (R02097). Catalysed by uridine kinase: udk.
Uridine => UMP. dCTP + Uridine <=> dCDP + UMP (R02327). Catalysed by uridine kinase: udk.
Uridine => UMP. dUTP + Uridine <=> dUDP + UMP (R02332). Catalysed by uridine kinase: udk.
Deoxyuridine => dUMP. ATP + Deoxyuridine <=> ADP + dUMP (R02099, EC 2.7.1.21). Catalysed by thymidine kinase: PG912_12335.
Deoxyuridine <=> Uracil. Deoxyuridine + Orthophosphate <=> Uracil + 2-Deoxy-D-ribose 1-phosphate (R02484, EC 2.4.2.3). Catalysed by uridine phosphorylase: PG912_05835.
Thymidine => dTMP. ATP + Thymidine <=> ADP + dTMP (R01567, EC 2.7.1.21). Catalysed by thymidine kinase: PG912_12335.
Cytidine => CMP. ATP + Cytidine <=> ADP + CMP (R00513, EC 2.7.1.48). Catalysed by uridine kinase: udk.
Cytidine => CMP. UTP + Cytidine <=> UDP + CMP (R00516). Catalysed by uridine kinase: udk.
CMP <=> CDP. ATP + CMP <=> ADP + CDP (R00512, EC 2.7.4.25). Catalysed by CMP/dCMP kinase: cmk (PG912_08180).
dCMP => dUMP. dCMP + H2O <=> dUMP + Ammonia (R01663, EC 3.5.4.12). Catalysed by dCMP deaminase: PG912_01680.
Deoxycytidine => dCMP. ATP + Deoxycytidine <=> ADP + dCMP (R01666, EC 2.7.1.74). Catalysed by deoxyadenosine/deoxycytidine kinase: PG912_02640.
dCMP <=> dCDP. ATP + dCMP <=> ADP + dCDP (R01665, EC 2.7.4.25). Catalysed by CMP/dCMP kinase: cmk.
2'-Deoxy-5-hydroxymethylcytidine-5'-diphosphate => 2'-Deoxy-5-hydroxymethylcytidine-5'-triphosphate. 2'-Deoxy-5-hydroxymethylcytidine-5'-diphosphate + ATP <=> 2'-Deoxy-5-hydroxymethylcytidine-5'-triphosphate + ADP (R00139, EC 2.7.4.6). Catalysed by nucleoside-diphosphate kinase: PG912_04120.
Cytidine => CMP. GTP + Cytidine <=> GDP + CMP (R00517, EC 2.7.1.48). Catalysed by uridine kinase: udk.
Cytidine => CMP. dATP + Cytidine <=> dADP + CMP (R01548). Catalysed by uridine kinase: udk.
Cytidine => CMP. dGTP + Cytidine <=> dGDP + CMP (R02091). Catalysed by uridine kinase: udk.
Cytidine => CMP. dCTP + Cytidine <=> dCDP + CMP (R02371). Catalysed by uridine kinase: udk.
Cytidine => CMP. dUTP + Cytidine <=> dUDP + CMP (R02372). Catalysed by uridine kinase: udk.

Modules complete in this genome
Pyrimidine ribonucleotide biosynthesis, UMP => UDP/UTP,CDP/CTP (M00052)
Deoxyribonucleotide biosynthesis, ADP/GDP/CDP/UDP => dATP/dGTP/dCTP/dUTP (M00053)
